L-proline biosynthesis in Melghirimyces thermohalophilus

Class: Amino-acid biosynthesis. Proteins placed by automatic annotation (unreviewed entries).

Sub-pathway: L-glutamate 5-semialdehyde from L-glutamate
Step 1 of 2: glutamate 5-kinase (EC 2.7.2.11). Genes: proB (SAMN04488112_10376, A0A1G6IW41)
  L-glutamate + ATP = L-glutamyl 5-phosphate + ADP [RHEA:14877]
Step 2 of 2: glutamate-5-semialdehyde dehydrogenase (EC 1.2.1.41). Genes: proA (SAMN04488112_10375, A0A1G6IXF0)
  L-glutamate 5-semialdehyde + phosphate + NADP(+) = L-glutamyl 5-phosphate + NADPH + H(+) [RHEA:19541]

Sub-pathway: L-glutamate 5-semialdehyde from L-ornithine
Step 1 of 1: ornithine aminotransferase (EC 2.6.1.13). Genes: rocD (SAMN04488112_11734, A0A1G6PLA0)
  a 2-oxocarboxylate + L-ornithine = L-glutamate 5-semialdehyde + an L-alpha-amino acid [RHEA:13877]

Sub-pathway: L-proline from L-glutamate 5-semialdehyde
Step 1 of 1: pyrroline-5-carboxylate reductase (EC 1.5.1.2). Genes: proC (SAMN04488112_102216, A0A1G6IFT7), proC (SAMN04488112_11727, A0A1G6PLC2)
  L-proline + NAD(+) = (S)-1-pyrroline-5-carboxylate + NADH + 2 H(+) [RHEA:14105]
  L-proline + NADP(+) = (S)-1-pyrroline-5-carboxylate + NADPH + 2 H(+) [RHEA:14109]
